Tetrahydrofolate interconversion in Roseobacter litoralis Och 149

Class: One-carbon metabolism. Proteins placed by automatic annotation (unreviewed entries).

Member: glycine hydroxymethyltransferase (EC 2.1.2.1); D-alanine 2-hydroxymethyltransferase (EC 2.1.2.7). Genes: glyA (RLO149_c036790, F7ZBL5), glyA (RLO149_c004470, F7ZIF6)
  (6R)-5,10-methylene-5,6,7,8-tetrahydrofolate + glycine + H2O = (6S)-5,6,7,8-tetrahydrofolate + L-serine [RHEA:15481]
  (6R)-5,10-methylene-5,6,7,8-tetrahydrofolate + D-alanine + H2O = 2-methylserine + (6S)-5,6,7,8-tetrahydrofolate [RHEA:10064]
Member: methylenetetrahydrofolate reductase (NADH) (EC 1.5.1.54); methylenetetrahydrofolate reductase [NAD(P)H] (EC 1.5.1.20). Genes: metF (RLO149_c029580, F7ZH72)
  (6S)-5-methyl-5,6,7,8-tetrahydrofolate + NAD(+) = (6R)-5,10-methylene-5,6,7,8-tetrahydrofolate + NADH + H(+) [RHEA:19821]
Member: formate--tetrahydrofolate ligase (EC 6.3.4.3). Genes: fhs (RLO149_c012460, F7ZCL7)
  (6S)-5,6,7,8-tetrahydrofolate + formate + ATP = (6R)-10-formyltetrahydrofolate + ADP + phosphate [RHEA:20221]
Member: methenyltetrahydrofolate cyclohydrolase (EC 3.5.4.9); methylenetetrahydrofolate dehydrogenase (NADP(+)) (EC 1.5.1.5). Genes: folD (RLO149_c012480, F7ZCL9)
  (6R)-5,10-methenyltetrahydrofolate + H2O = (6R)-10-formyltetrahydrofolate + H(+) [RHEA:23700]
  (6R)-5,10-methylene-5,6,7,8-tetrahydrofolate + NADP(+) = (6R)-5,10-methenyltetrahydrofolate + NADPH [RHEA:22812]
